# Integrated stress response (ISR) signaling pathway - Amycolatopsis bartoniae
KEGG pathway abar04156
Organism: Amycolatopsis bartoniae (Prokaryotes > Bacteria > Actinomycetota > Amycolatopsis)
Projected from a reference pathway through KEGG orthologs, so not all of it need apply to this organism.
Class: Cellular Processes > Cell growth and death

## Genes
- AMYBAR_001122: tRNA-Met [K14230]
- AMYBAR_001123: tRNA-Met [K14230]
- AMYBAR_002011: tRNA-Ile [K14230]
- dnaK (AMYBAR_007146): (GenBank) molecular chaperone DnaK [K04043]
- groL (AMYBAR_000697): (GenBank) chaperonin GroEL [K04077; EC 5.6.1.7]
- groL (AMYBAR_003521): (GenBank) chaperonin GroEL [K04077; EC 5.6.1.7]
- groL (AMYBAR_006797): (GenBank) chaperonin GroEL [K04077; EC 5.6.1.7]
